microRNA family: miR-28-5p/708-5p/7178-5p (seed AGGAGCU)
Species: Macaca mulatta
Database: TargetScanHuman 8.0
Description: Members: mml-miR-28-5p AAGGAGCUCACAGUCUAUUGAG; mml-miR-708-5p AAGGAGCUUACAAUCUAGCUGGG; mml-miR-7178-5p UAGGAGCUAUCAGAACUUAGUG
Method: default predictions from seed matches in 3' UTRs; a lower score predicts stronger repression; sites lie in this species' sequence aligned to the human 3' UTR, and genes are matched by the human symbol

Cumulative weighted context++ score -0.4 or lower (29):
- EN2 (engrailed homeobox 2)
- FAM194B
- ATPAF1 (ATP synthase mitochondrial F1 complex assembly factor 1)
- CNTFR (ciliary neurotrophic factor receptor)
- FOXJ3 (forkhead box J3)
- NFE2L2 (NFE2 like bZIP transcription factor 2)
- TMEM260 (transmembrane protein 260)
- RHO (rhodopsin)
- MARCHF9 (membrane associated ring-CH-type finger 9)
- EOMES (eomesodermin)
- KCNJ6 (potassium inwardly rectifying channel subfamily J member 6)
- ENY2 (ENY2 transcription and export complex 2 subunit)
- AL441883.1
- SFXN2 (sideroflexin 2)
- CHP1 (calcineurin like EF-hand protein 1)
- AS3MT (arsenite methyltransferase)
- PSMF1 (proteasome inhibitor subunit 1)
- GPM6A (glycoprotein M6A)
- SLC44A5 (solute carrier family 44 member 5)
- POU6F2 (POU class 6 homeobox 2)
- SLC37A4 (solute carrier family 37 member 4)
- MTCP1 (mature T cell proliferation 1)
- NANOS1 (nanos C2HC-type zinc finger 1)
- ZKSCAN8 (zinc finger with KRAB and SCAN domains 8)
- RAP1B (RAP1B, member of RAS oncogene family)
- GPR37L1 (G protein-coupled receptor 37 like 1)
- SH3BGRL2 (SH3 domain binding glutamate rich protein like 2)
- VAT1L (vesicle amine transport 1 like)
- GNG12 (G protein subunit gamma 12)

Score from -0.4 to -0.2 (73):
ADGRL1 AMIGO1 BEGAIN C16orf52 CASP2 CDCA7L CFAP73 CHL1 CYTH2 DAP DDTL DERL2 DRAM1 DUSP3 E2F6 EFNB3 ETF1 FAM217B GABRA3 GARRE1 GBX1 GLP2R GOLGA1 GON4L GPR88
HNRNPK HS2ST1 KIAA0319L KIAA1430 KLHL18 LURAP1L LUZP1 LYPD3 MAP3K3 MAPK6 MRPS35 NRAS NUDT16L1 OSBPL10 OTOF PFKM PHKG2 PHLPP2 PITPNA PLPPR5 PLXDC2 PRCC RARG RCVRN RELA
RFXANK RP11-192H23.4 SMARCC2 SMURF2 SPINDOC SPRY3 SRSF1 SSRP1 STK4 TAGAP TEF TEX261 TLN2 TMEM200B TNS3 TRIM26 TRIM44 TRNP1 TXNL1 URGCP VAMP2 WIPF2 YWHAZ

Score weaker than -0.2, or not scored (136):
- AAK1 (AP2 associated kinase 1)
- ABCB8 (ATP binding cassette subfamily B member 8)
- AC005003.1
- AC137932.1
- ACHE (acetylcholinesterase)
- ALG9 (ALG9 alpha-1,2-mannosyltransferase)
- AMER1 (APC membrane recruitment protein 1)
- ANKRD52 (ankyrin repeat domain 52)
- AP005482.1
- ARHGEF39 (Rho guanine nucleotide exchange factor 39)
- ATXN1 (ataxin 1)
- AVPR2 (arginine vasopressin receptor 2)
- BECN1 (beclin 1)
- BSN (bassoon presynaptic cytomatrix protein)
- BYSL (bystin like)
- C17orf85
- C20orf112
- C2orf72
- CALCOCO2 (calcium binding and coiled-coil domain 2)
- CBL (Cbl proto-oncogene)
- CBX5 (chromobox 5)
- CCNL2 (cyclin L2)
- CDC42SE1 (CDC42 small effector 1)
- CDH19 (cadherin 19)
- CEP57 (centrosomal protein 57)
- CNTN4 (contactin 4)
- CPEB3 (cytoplasmic polyadenylation element binding protein 3)
- CPNE2 (copine 2)
- CREB1 (cAMP responsive element binding protein 1)
- CRIM1 (cysteine rich transmembrane BMP regulator 1)
- CSNK1G1 (casein kinase 1 gamma 1)
- CYP26B1 (cytochrome P450 family 26 subfamily B member 1)
- DCAF10 (DDB1 and CUL4 associated factor 10)
- DCC (DCC netrin 1 receptor)
- DCUN1D5 (defective in cullin neddylation 1 domain containing 5)
- DKK3 (dickkopf WNT signaling pathway inhibitor 3)
- DNAJA4 (DnaJ heat shock protein family (Hsp40) member A4)
- DNMT3A (DNA methyltransferase 3 alpha)
- DOK7 (docking protein 7)
- DSEL (dermatan sulfate epimerase like)
- ENPEP (glutamyl aminopeptidase)
- ERO1A (endoplasmic reticulum oxidoreductase 1 alpha)
- EYA3 (EYA transcriptional coactivator and phosphatase 3)
- FAABTP (fatty acid amide binding transmembrane protein)
- FMNL3 (formin like 3)
- FOXN3 (forkhead box N3)
- FOXO3 (forkhead box O3)
- G3BP1 (G3BP stress granule assembly factor 1)
- GAPVD1 (GTPase activating protein and VPS9 domains 1)
- GDPD5 (glycerophosphodiester phosphodiesterase domain containing 5)
- GPATCH2L (G-patch domain containing 2 like)
- GPX3 (glutathione peroxidase 3)
- GSK3B (glycogen synthase kinase 3 beta)
- HTRA2 (HtrA serine peptidase 2)
- IGF2BP1 (insulin like growth factor 2 mRNA binding protein 1)
- IQSEC2 (IQ motif and Sec7 domain ArfGEF 2)
- ITGB8 (integrin subunit beta 8)
- KCND3 (potassium voltage-gated channel subfamily D member 3)
- KCNH1 (potassium voltage-gated channel subfamily H member 1)
- KCNN3 (potassium calcium-activated channel subfamily N member 3)
- KDM5C (lysine demethylase 5C)
- KIAA1614 (KIAA1614)
- KLHL36 (kelch like family member 36)
- KPNA4 (karyopherin subunit alpha 4)
- LDLRAD2 (low density lipoprotein receptor class A domain containing 2)
- LMAN2L (lectin, mannose binding 2 like)
- LRRC14 (leucine rich repeat containing 14)
- MDGA1 (MAM domain containing glycosylphosphatidylinositol anchor 1)
- MMS19 (MMS19 cytosolic iron-sulfur assembly component)
- MSL2 (MSL complex subunit 2)
- MTMR3 (myotubularin related protein 3)
- MTSS1 (MTSS I-BAR domain containing 1)
- N4BP1 (NEDD4 binding protein 1)
- NAT10 (N-acetyltransferase 10)
- NLGN2 (neuroligin 2)
- NOL7 (nucleolar protein 7)
- NSD3 (nuclear receptor binding SET domain protein 3)
- NXF1 (nuclear RNA export factor 1)
- ONECUT1 (one cut homeobox 1)
- OPHN1 (oligophrenin 1)
- OTUB1 (OTU deubiquitinase, ubiquitin aldehyde binding 1)
- PAFAH1B2 (platelet activating factor acetylhydrolase 1b catalytic subunit 2)
- PAOX (polyamine oxidase)
- PDZD4 (PDZ domain containing 4)
- PER2 (period circadian regulator 2)
- PEX6 (peroxisomal biogenesis factor 6)
- PGS1 (phosphatidylglycerophosphate synthase 1)
- PIANP (PILR alpha associated neural protein)
- PIGV (phosphatidylinositol glycan anchor biosynthesis class V)
- PITPNM3 (PITPNM family member 3)
- PLXND1 (plexin D1)
- POLR3H (RNA polymerase III subunit H)
- PPIE (peptidylprolyl isomerase E)
- PPP6C (protein phosphatase 6 catalytic subunit)
- PRR15L (proline rich 15 like)
- PTPN4 (protein tyrosine phosphatase non-receptor type 4)
- PTPRF (protein tyrosine phosphatase receptor type F)
- PWWP3A (PWWP domain containing 3A, DNA repair factor)
- RASSF2 (Ras association domain family member 2)
- RBBP5 (RB binding protein 5, histone lysine methyltransferase complex subunit)
- RBM23 (RNA binding motif protein 23)
- RER1 (retention in endoplasmic reticulum sorting receptor 1)
- RIMS3 (regulating synaptic membrane exocytosis 3)
- RNF24 (ring finger protein 24)
- RPL28 (ribosomal protein L28)
- RPRD1A (regulation of nuclear pre-mRNA domain containing 1A)
- SBNO1 (strawberry notch homolog 1)
- SEMA7A (semaphorin 7A)
- SHANK2 (SH3 and multiple ankyrin repeat domains 2)
- SHPRH (SNF2 histone linker PHD RING helicase)
- SLC16A7 (solute carrier family 16 member 7)
- SLC25A12 (solute carrier family 25 member 12)
- SLC29A1 (solute carrier family 29 member 1)
- SLC31A1 (solute carrier family 31 member 1)
- SLC7A14 (solute carrier family 7 member 14)
- SRGAP1 (SLIT-ROBO Rho GTPase activating protein 1)
- STK24 (serine/threonine kinase 24)
- STRN (striatin)
- SYT11 (synaptotagmin 11)
- SZRD1 (SUZ RNA binding domain containing 1)
- TEAD3 (TEA domain transcription factor 3)
- TFIP11 (tuftelin interacting protein 11)
- TMED7 (transmembrane p24 trafficking protein 7)
- TNFRSF11A (TNF receptor superfamily member 11a)
- TPRG1 (tumor protein p63 regulated 1)
- TTC39A (tetratricopeptide repeat domain 39A)
- UBE2N (ubiquitin conjugating enzyme E2 N)
- UBE2T (ubiquitin conjugating enzyme E2 T)
- VPS33A (VPS33A core subunit of CORVET and HOPS complexes)
- VPS37A (VPS37A subunit of ESCRT-I)
- WSB2 (WD repeat and SOCS box containing 2)
- YIPF3 (Yip1 domain family member 3)
- ZC3H10 (zinc finger CCCH-type containing 10)
- ZC3H11A (zinc finger CCCH-type containing 11A)
- ZFHX3 (zinc finger homeobox 3)
- ZFYVE26 (zinc finger FYVE-type containing 26)
